EMBL GEMs Psychroflexus torquis ATCC 700755: genome-scale metabolic model of Psychroflexus torquis ATCC 700755
Built automatically with CarveMe from the RefSeq genome (Machado et al. 2018, PMID 30192979).

The model has 1487 reactions, 1100 metabolites and 612 genes. Metabolites by compartment: cytosol 805, periplasm 163, extracellular space 132.
The model file names no subsystems; reactions are grouped by the subsystem or pathway that their identifiers have in BiGG, VMH, KEGG or MetaCyc, so a group may be only a fragment of its pathway.

Subsystems (reactions, genes):
- Exchange and demand reactions: 131, 0
- Cofactor and Prosthetic Group Biosynthesis: 114, 99
- Glycerophospholipid metabolism: 106, 10
- Cell Envelope Biosynthesis: 106, 41
- Nucleotide Salvage Pathway: 88, 41
- Alternate Carbon Metabolism: 81, 48
- Transport, Inner Membrane: 80, 22
- Transport, Outer Membrane Porin: 56, 4
- Lipopolysaccharide Biosynthesis / Recycling: 51, 23
- Membrane Lipid Metabolism: 50, 24
- Transport: 42, 24
- Arginine and proline metabolism: 32, 29
- Inorganic Ion Transport and Metabolism: 29, 15
- Transport, extracellular: 27, 22
- Murein Recycling: 26, 15
- Purine and Pyrimidine Biosynthesis: 23, 20
- Tyrosine, Tryptophan, and Phenylalanine Metabolism: 23, 20
- Glycolysis / Gluconeogenesis: 20, 23
- Transport, Outer Membrane: 19, 6
- Reactions with no subsystem: 19, 13
- Valine, leucine, and isoleucine metabolism: 17, 14
- Lysine metabolism: 16, 8
- Histidine metabolism: 16, 12
- Methionine Metabolism: 15, 11
- Cysteine Metabolism: 13, 21
- Threonine and Lysine Metabolism: 13, 16
- Citric Acid Cycle: 11, 13
- Folate Metabolism: 10, 8
- Murein Biosynthesis: 9, 5
- 4 hydroxyphenylacetate catabolism: 8, 3
- Aromatic Compound degradation: 8, 4
- Glycine and Serine Metabolism: 8, 12
- Pentose phosphate pathway: 8, 7
- Tyrosine metabolism: 7, 4
- Lipids: 7, 7
- Vitamins and Cofactor Biosynthesis: 7, 5
- Alanine and Aspartate Metabolism: 7, 10
- Carbohydrates and related molecules: 7, 4
- Amino acids and related molecules: 7, 5
- Amino Acid Metabolism: 6, 4
- Nitrogen metabolism: 6, 4
- Glutamate metabolism: 6, 7
- Anaplerotic Reactions: 6, 8
- Aromatic Compounds Degradation, B Ketoadipate pathway: 5, 1
- Oxidative Phosphorylation: 5, 11
- NAD Metabolism: 5, 4
- Pyruvate metabolism: 4, 3
- Sulfur metabolism: 4, 2
- Pyrimidine metabolism: 4, 3
- Valine, leucine and isoleucine degradation: 4, 2
- Fatty Acid Degradation: 3, 5
- Riboflavin metabolism: 3, 3
- Nucleotides and nucleic acids: 3, 3
- TCA cycle: 3, 4
- Purine metabolism: 3, 2
- Methylglyoxal Metabolism: 3, 4
- Other Amino Acid Metabolism: 3, 3
- Membrane bioenergetics: 3, 3
- Folate biosynthesis: 3, 3
- Sterol Biosynthesis: 3, 1
- Fatty acid activation: 3, 4
- Glyoxylate and dicarboxylate metabolism: 3, 3
- Phosphate and sulfur: 3, 0
- Central Metabolism: 3, 7
- Mannan Metabolism: 3, 1
- Glycine, serine, alanine, and threonine metabolism: 3, 2
- Fatty acid synthesis: 3, 2
- Propanoate metabolism: 2, 3
- Nucleotide Metabolism: 2, 2
- Nucleotides: 2, 3
- Glycerolipid metabolism: 2, 4
- Redox Metabolism: 2, 3
- Polyprenyl Metabolism: 2, 1
- Putative Transporters: 2, 0
- Glucan Metabolism: 2, 1
- Glutathione metabolism: 2, 1
- Starch and sucrose metabolism: 2, 2
- Biomass and maintenance functions: 2, 3
- Gluconeogenesis: 2, 1
- Respiration: 2, 2
- Ubiquinone and other terpenoid-quinone biosynthesis: 1, 1
- Benzoate degradation: 1, 1
- Urea cycle and metabolism of amino groups: 1, 1
- Aminosugars metabolism: 1, 0
- Coenzymes and prosthetic groups: 1, 1
- IMP Biosynthesis: 1, 2
- Tryptophan metabolism: 1, 1
- Starch metabolism: 1, 1
- Phenylalanine, tyrosine and tryptophan biosynthesis: 1, 2
- Alternate Carbon and Nitrogen source, Amines and Polyamines Metabolism: 1, 0
- Lysine biosynthesis: 1, 1
- UTP/CTP de novo Synthesis: 1, 1
- Phenylacetyl-CoA pathway: 1, 3
- Tetrahydrobiopterin: 1, 1
- Energy Metabolism: 1, 0
- Membrane Metabolism: 1, 0
- Glyoxylate Metabolism: 1, 1
- Glycogen Metabolism: 1, 1
- Calvin cycle/Pentose phosphate pathway: 1, 0
- Butanoate metabolism: 1, 2
- Terpenoid backbone biosynthesis: 1, 1
- Citrate cycle (TCA cycle): 1, 1
- Fatty acid elongation: 1, 2
- Channel-type facilitator: 1, 6
- Respiratory chain: 1, 1
- Laminarine Metabolism: 1, 1
- 1 2 Propanediol Catabolism: 1, 0
- Nicotinate and nicotinamide metabolism: 1, 1
- Other: 1, 0
- Nitrite metabolism: 1, 1
- Phenylalanine metabolism: 1, 5
- Homogentisate Pathway: 1, 1
- Vitamin B6 metabolism: 1, 2
- Pyridoxine Metabolism: 1, 1
- FUM transport: 1, 1
- SUC transport: 1, 0
- Cofactor and Prosthetic Group Metabolism: 1, 3
- Thiamine metabolism: 1, 1

Biomass reaction Biomass reaction: 0.000215957 10-Formyltetrahydrofolate + 0.497466 L-Alanine + 0.000215957 S-Adenosyl-L-methionine + 0.286451 L-Arginine + 0.233442 L-Asparagine + 0.233442 L-Aspartate + 52.4155 ATP + 0.00504062 Calcium + 0.00504062 Chloride + 0.000557809 Coenzyme A + 9.68419e-05 Co2+ + 0.129292 CTP + 0.000686609 Cu2+ + 0.0886878 L-Cysteine + 0.0253397 DATP + 0.0261638 DCTP + 0.0261638 DGTP + 0.0253397 DTTP + 0.000215957 Flavin adenine dinucleotide oxidized + 0.00650293 Fe2+ + 0.00756142 Fe3+ + 0.254849 L-Glutamine + 0.254849 L-Glutamate + 0.59329 Glycine + 0.208303 GTP + 47.0666 H2O + 0.0917461 L-Histidine + 0.281354 L-Isoleucine + 0.189029 Potassium + 0.436303 L-Leucine + 0.332324 L-Lysine + 0.148832 L-Methionine + 0.00840103 Magnesium + 0.000215957 5,10-Methylenetetrahydrofolate + 0.000669178 Mn2+ + 9.68419e-05 Menaquinol 8 + 0.00177318 Nicotinamide adenine dinucleotide + 0.000432883 Nicotinamide adenine dinucleotide phosphate + 0.179414 L-Phenylalanine + 0.214074 L-Proline + 0.000215957 Pyridoxal 5'-phosphate + 0.000215957 Riboflavin + 0.208977 L-Serine + 0.004201 Sulfate + 0.000215957 5,6,7,8-Tetrahydrofolate + 0.000215957 Thiamine diphosphate + 0.245675 L-Threonine + 0.0550478 L-Tryptophan + 0.133541 L-Tyrosine + 0.0968419 Undecaprenyl-diphospho-N-acetylmuramoyl-(N-acetylglucosamine)-L-ala-D-glu-meso-2,6-diaminopimeloyl-D-ala-D-ala + 0.139553 UTP + 0.409798 L-Valine + 0.000330231 Zinc => 52.2462 ADP + 52.2462 H+ + 52.242 Phosphate + 0.749462 Diphosphate